Hydrogen sulfide biosynthesis in Cellvibrio mixtus

Class: Sulfur metabolism. Proteins placed by automatic annotation (unreviewed entries).

Sub-pathway: sulfite from sulfate
Step 1 of 3: sulfate adenylyltransferase (EC 2.7.7.4). Genes: cysD (CBP51_17735, A0A266Q545), cysN (CBP51_17740, A0A266Q6P2)
  sulfate + ATP + H(+) = adenosine 5'-phosphosulfate + diphosphate [RHEA:18133]
Step 2 of 3: adenylyl-sulfate kinase (EC 2.7.1.25). Genes: cysC (CBP51_16135, A0A266Q5S9)
  adenosine 5'-phosphosulfate + ATP = 3'-phosphoadenylyl sulfate + ADP + H(+) [RHEA:24152]
